Organism: Citrus clementina

Inferred computationally, by protein orthology, from the curated rice pathway; names of forms and residue numbers follow that pathway's proteins.

Steps in order:

1. Glucosamine-phosphate N-acetyltransferase
Inputs: Ac-CoA + GlcN6P
Outputs: CoA-SH + AcGlcN6P
Compartment: cytosol
Catalyst: LOC18038183, glucosamine 6-phosphate N-acetyltransferase activity (EC 2.3.1.4)
Where:
  Ac-CoA = acetyl-CoA(4-)
  GlcN6P = alpha-D-glucosamine 6-phosphate(1-)
  CoA-SH = coenzyme A(4-)
  AcGlcN6P = N-acetyl-D-glucosamine 6-phosphate(2-)
Followed by: step 2

2. Phosphoacetylglucosamine mutase
Inputs: AcGlcN6P
Outputs: AcGlcN1P
Compartment: cytosol
Catalyst: LOC18044104, phosphoacetylglucosamine mutase activity (EC 5.4.2.3)
Where:
  AcGlcN1P = N-acetyl-alpha-D-glucosamine 1-phosphate(2-)

Members (2): LOC18038183, LOC18044104

Pathway: UDP-N-acetylgalactosamine biosynthesis
Plant Reactome R-CCL-1119386; GO: UDP-N-acetylgalactosamine biosynthetic process (GO:0019277)

Part of: Secondary metabolism